S-adenosylmethioninamine biosynthesis in Millerozyma farinosa CBS 7064

Class: Amine and polyamine biosynthesis. Proteins placed by automatic annotation (unreviewed entries).

Other members. Genes: Piso0_005531 (GNLVRS01_PISO0N17129g, G8XZ96), Piso0_005531 (GNLVRS01_PISO0M16732g, G8Y283)
